2041840.3 (emmamglass/ProbioticsAndWomensHealth): Drug metabolism - other enzymes
Organism: Galactobacillus timonensis
10 reactions and 11 genes.
The model file names no subsystems; reactions are grouped by the subsystem or pathway that their identifiers have in BiGG, VMH, KEGG or MetaCyc, so a group may be only a fragment of its pathway.
Identifiers like pxv:FXF36_15095 are KEGG genes, often of other species, which seem to stand in for this genome's matching genes.

1. ATP:5-fluorodeoxyuridine 5'-phosphotransferase (rxn11761_c), EC 2.7.1.21
   Floxuridine + ATP <-> 5-Fluorodeoxyuridine monophosphate + ADP + H+  (cytosol)
   Genes: pxv:FXF36_15095

2. 5-fluorouridine:phosphate alpha-D-ribosyltransferase (rxn11757_c), EC 2.4.2.3
   Ribose 1-phosphate + 5-FU -> 5-Fluorouridine + Phosphate  (cytosol)
   Genes: psyt:DSAG12_03462 or clo:HMPREF0868_0270

3. ATP:5-fluorouridine 5'-phosphotransferase (rxn11760_c), EC 2.7.1.48
   ATP + 5-Fluorouridine <-> 5-Fluorouridine monophosphate + ADP + H+  (cytosol)
   Genes: ciu:G4D55_11590 or euu:ADJ67_07680

4. 6-Methylthiopurine 5'-Monophosphate Ribonucleotide:Diphosphate Phospho-D-Ribosyltransferase (rxn11766_c), EC 2.4.2.8
   6-Methylmercaptopurine + PRPP <-> 6-Methylthioinosine-5'-monophosphate + PPi + H+  (cytosol)
   Genes: ciu:G4D55_19395

5. 6-Thioinosine 5'-Monophosphate:Diphosphate Phospho-D-Ribosyltransferase (rxn11765_c), EC 2.4.2.8
   Mercaptopurine + PRPP <-> 6-Thioinosine 5'-monophosphate + PPi + H+  (cytosol)
   Genes: ciu:G4D55_19395

6. 6-thioinosine 5'-monophosphate:NAD+ oxidoreductase (rxn11768_c), EC 1.1.1.205
   6-Thioinosine 5'-monophosphate + H2O + NAD <-> 6-Thioxanthine 5'-monophosphate + NADH + H+  (cytosol)
   Genes: aarg:Aargi30884_26510 or bun:Bun01g_01770

7. 6-Thioxanthine 5'-Monophosphate:L-Glutamine Amido-Ligase (Amp-Forming) (rxn11772_c), EC 6.3.5.2
   6-Thioxanthine 5'-monophosphate + H2O + ATP + L-Glutamine <-> 6-Thioguanosine monophosphate + PPi + AMP + L-Glutamate + 3 H+  (cytosol)
   Genes: cct:CC1_31070

8. 6-Thioguanosine Monophosphate:Diphosphate Phospho-D-Ribosyltransferase (rxn11773_c), EC 2.4.2.8
   Thioguanine + PRPP <-> PPi + H+ + 6-Thioguanosine monophosphate  (cytosol)
   Genes: ciu:G4D55_19395

9. SN38 glucuronide glucuronosohydrolase (rxn15727_c), EC 3.2.1.31
   SN-38G + H2O <-> SN-38 + beta-D-Glucuronic acid  (cytosol)
   Genes: bpro:PMF13cell1_01417

10. 5'-deoxy-5-fluorocytidine aminohydrolase (rxn11749_c), EC 3.5.4.5
   5'-Deoxy-5-fluorocytidine + H2O + H+ <-> Doxifluridine + NH3  (cytosol)
   Genes: eri:EEI45_05305

Genes: pxv:FXF36_15095, psyt:DSAG12_03462, clo:HMPREF0868_0270, cct:CC1_31070, aarg:Aargi30884_26510, bun:Bun01g_01770, ciu:G4D55_11590, euu:ADJ67_07680, ciu:G4D55_19395, bpro:PMF13cell1_01417, eri:EEI45_05305